Organism: Medicago truncatula
Source: MapMan bin assignment (PLAZA 5.0)

Scaffold complex (5):
Medtr5g014290, Medtr8g101390, Medtr8g019500, Medtr7g030030, Medtr7g038720

Transfer complex (4):
Medtr3g083980, Medtr1g047990, Medtr4g104680, Medtr3g086590

MapMan bin: Coenzyme metabolism > iron-sulfur cluster assembly machinery > plastidial SUF system > assembly phase
Identifier: 7.11.1.1
Parent bin: Coenzyme metabolism > iron-sulfur cluster assembly machinery > plastidial SUF system
Child terms with annotated genes: Coenzyme metabolism > iron-sulfur cluster assembly machinery > plastidial SUF system > assembly phase > SUF-BCD scaffold complex (5); Coenzyme metabolism > iron-sulfur cluster assembly machinery > plastidial SUF system > assembly phase > SUF-SE sulfur transfer complex (4)
